GDP-L-fucose biosynthesis I (from GDP-D-mannose)

Organism: Rosa multiflora
Source: RmultifloraCyc enzyme list, placed on PMN pathways by enzyme name (computationally predicted pathway/genome database)

Identifier: PWY-66
Synonyms: GDP-L-fucose biosynthesis I (de novo synthesis)
Pathway class: GDP-sugar Biosynthesis
Linked pathways: GDP-α-D-mannose -> GDP-mannose biosynthesis; GDP-α-D-mannose -> GDP-mannose biosynthesis
Evidence in the reference record: experimental

Summary (from the reference record of this pathway):
General Information: L-Fucose is an important monosaccharide found in a diverse array of organisms. It is a carbohydrate component of bacterial lipopolysaccharides, mammalian and plant glycoproteins (such as the human antigenic glycoproteins or glycolipids of erythrocyte membranes) and various plant cell wall polysaccharides. It is found in xyloglucans and rhamnogalacturonans I and II. Fucosylation is performed by fucosyltransferases which require the activated form GDP-L-fucose (GDP-Fuc) as the donor substrate. The formation of UDP-Fuc occurs via two routes: a) a de novo synthesis route from GDP-D-mannose (this pathway), and b) a salvage pathway leading to the formation of UDP-Fuc from free L-fucose (GDP-L-fucose biosynthesis II (from L-fucose)). Key Notes on the Enzymes: The de novo synthesis of GDP-Fuc from GDP-D-mannose (GDP-Man) comprises three catalytic steps, a 4,6-dehydration, a 3,5-epimerization, and a 4-reduction. The first reaction step is catalyzed by GDP-D-mannose-4,6-dehydratase which involved the formation of the intermediate GDP-4-keto-6-deoxy-D-mannose. In Arabidopsis, the MUR1 encodes a protein which was shown to possess this catalytic activity. In Arabidopsis, E.coli and humans, the second and third reactions steps have been shown to be catalyzed by a single bifunctional polypeptide: GDP-4-keto-6-deoxymannose-3,5-epimerase-4-reductase [PMID 12881408, 9525924, 8910301]. The coexpression of Arabidopsis thaliana MUR1 and GER1 (encoding for GDP-4-keto-6-deoxymannose-3,5-epimerase-4-reductase) genes in yeast cells led to the production of GDP-Fuc from GDP-Man [PMID 12881408].

Reactions in order:
1. GDP-α-D-mannose => GDP-4-dehydro-α-D-rhamnose + H2O (EC 4.2.1.47; GDPMANDEHYDRA-RXN)
   enzyme: GDP-mannose 4,6-dehydratase, encoded by RMU_SC0028266.1_G000001, RMU_SC0010438.1_G000002
2. GDP-4-dehydro-α-D-rhamnose => GDP-4-dehydro-6-deoxy-β-L-galactose (EC 5; FCLEPIM-RXN)
   enzyme: GDP-L-fucose synthase, encoded by RMU_SC0000060.1_G000029, RMU_SC0000161.1_G000028, RMU_SC0004657.1_G000051
3. GDP-4-dehydro-6-deoxy-β-L-galactose + NADPH + H+ => GDP-β-L-fucose + NADP+ (EC 1; FCLREDUCT-RXN)
   enzyme: GDP-L-fucose synthase, encoded by RMU_SC0000060.1_G000029, RMU_SC0000161.1_G000028, RMU_SC0004657.1_G000051

Genes (5): RMU_SC0028266.1_G000001, RMU_SC0010438.1_G000002, RMU_SC0000060.1_G000029, RMU_SC0000161.1_G000028, RMU_SC0004657.1_G000051
